Nr2f6
Organism: Mus musculus (translated from human by orthology)
Evidence: text mining, prediction, high-throughput screens or automatic expansion of pathway diagrams; not curated as such by hand
Identifier: P43136
Protein name: Nuclear receptor subfamily 2 group F member 6

Text-mined or predicted regulation:
- Mapk14 (Mitogen-activated protein kinase 14) acts on Nr2f6 [NetworKIN; PMID 17570479]
- Transcription factors without a cited paper, each regulates transcription of Nr2f6: Arid2, Etv4, Foxp2, Nr2f2, Zbtb11, Zfp273, Zfp457, Zfp58, Zfp595, Zfp708, Zfp738, Zfp85, Zhx2, Zkscan1, Znf728, Znf740 [ReMap, DoRothEA confidence D]; Ctcf, E2f4, Ets1, Foxa1, Stat1 [PAZAR, DoRothEA confidence D]; Egr1 [HOCOMOCO, PAZAR, DoRothEA confidence C]; Esr1 [ENCODE-proximal, PAZAR, DoRothEA confidence D]; Hnf4a [PAZAR, ReMap, DoRothEA confidence B]; Rxra [ARACNe-GTEx, ENCODE-proximal, ReMap, DoRothEA confidence C]; Srf [HOCOMOCO, JASPAR, ReMap, DoRothEA confidence C]; Tfap2c [HOCOMOCO, JASPAR, PAZAR, DoRothEA confidence C]; Zbtb7a [ARACNe-GTEx, ReMap, DoRothEA confidence C]
- Phosphorylation at Ser35 by Mapk14 [KEA; PMID 17570479]